# 29770.t000004 targets

Organism: Ricinus communis
Source: PlantRegMap
Method: promoter motif matches that lie in conserved elements or pass the FunTFBS conservation filter

Targets with a functional binding site (FunTFBS) (3):
29726.t000001, 29838.t000100, 30078.t000077

Targets with a motif in a conserved element (41):
29623.t000005, 30073.t000016, 30116.t000015, 27955.t000010, 29889.t000116, 29832.t000016, 29092.t000019, 29584.t000006, 29835.t000017, 29738.t000030, 29701.t000020, 28872.t000015, 29737.t000009, 30068.t000086, 30190.t000331, 27810.t000033, 28470.t000001, 29950.t000055, 30078.t000141, 28104.t000001, 29683.t000005, 29929.t000127, 30147.t000281, 28371.t000001, 30131.t000362,
29676.t000075, 27934.t000008, 29739.t000064, 29842.t000192, 29904.t000055, 29851.t000003, 29646.t000061, 28670.t000002, 28543.t000010, 28392.t000006, 29003.t000001, 31177.t000002, 30190.t000543, 30169.t000173, 30169.t000239, 28872.t000013
